L-alanine degradation via transaminase pathway in Xylaria hypoxylon

Class: Amino-acid degradation. Proteins placed by automatic annotation (unreviewed entries).

Other members. Genes: E0Z10_g5993 (A0A4Z0YFD1)
